L-phenylalanine degradation in Rhodococcus (subgen. Prescottella) agglutinans

Class: Amino-acid degradation. Proteins placed by automatic annotation (unreviewed entries).

Other members. Genes: fahA (EGT67_22915, A0A3S3AG56)
